N(7)-methylguanine-tRNA biosynthesis in Odoribacter splanchnicus DSM 20712

Class: tRNA modification. Proteins placed by automatic annotation (unreviewed entries).

Member: tRNA (guanine(46)-N(7))-methyltransferase (EC 2.1.1.33). Genes: trmB (Odosp_3290, F9Z9I2)
  guanosine(46) in tRNA + S-adenosyl-L-methionine = N(7)-methylguanosine(46) in tRNA + S-adenosyl-L-homocysteine [RHEA:42708]
